EMBL GEMs Legionella jordanis BL 540: Sterol Biosynthesis
Organism: Legionella jordanis BL 540
6 reactions and 2 genes.
The model file names no subsystems; reactions are grouped by the subsystem or pathway that their identifiers have in BiGG, VMH, KEGG or MetaCyc, so a group may be only a fragment of its pathway.

1. Mevalonate kinase  atp (MEVK1), EC 2.7.1.36
   ATP + R Mevalonate → ADP + H+ + R 5 Phosphomevalonate  (cytosol)
   Genes: WP_058471233.1

2. Phosphomevalonate kinase (PMEVK), EC 2.7.4.2
   ATP + R 5 Phosphomevalonate → ADP + R 5 Diphosphomevalonate  (cytosol)

3. Diphosphomevalonate decarboxylase (DPMVD), EC 4.1.1.33
   ATP + R 5 Diphosphomevalonate → ADP + CO2 + Isopentenyl diphosphate + Phosphate  (cytosol)
   Genes: WP_058471232.1

4. Mevalonate kinase  ctp (MEVK2), EC 2.7.1.36
   CTP + R Mevalonate → CDP + H+ + R 5 Phosphomevalonate  (cytosol)
   Genes: WP_058471233.1

5. Mevalonate kinase  gtp (MEVK3), EC 2.7.1.36
   GTP + R Mevalonate → GDP + H+ + R 5 Phosphomevalonate  (cytosol)
   Genes: WP_058471233.1

6. Mevalonate kinase  utp (MEVK4), EC 2.7.1.36
   UTP + R Mevalonate → H+ + UDP + R 5 Phosphomevalonate  (cytosol)
   Genes: WP_058471233.1